Lipoteichoic acid biosynthesis in Ligilactobacillus agilis DSM 20509

Class: Cell wall biogenesis. Proteins placed by automatic annotation (unreviewed entries).

Member: D-alanine--[D-alanyl-carrier protein] ligase (EC 6.2.1.54). Genes: dltA (FC14_GL000336, A0A0R2AJP4)
  holo-[D-alanyl-carrier protein] + D-alanine + ATP = D-alanyl-[D-alanyl-carrier protein] + AMP + diphosphate [RHEA:55132]
Other members. Genes: dltC (FC14_GL000338, A0A0R2AA24), FC14_GL000337 (A0A0R2ACY4), FC14_GL000339 (A0A0R2AIC1)
